Path2Models BMID000000141714: Ethylbenzene degradation
Organism: Anoxybacillus flavithermus (strain DSM 21510 / WK1)
1 reaction and 1 gene.
The model assigns no subsystems; reactions are grouped by the KEGG pathway of their KEGG reaction, so a group may be only a fragment of its pathway. Arrows are two-way because the pipeline did not curate directions.

- CoA + 3-oxo-3-phenylpropionyl-CoA ⇌ acetyl-CoA(4-) + benzoyl-CoA in the intracellular. R05506 (EC 2.3.1.-, 2.3.1.16), encoded by AFLV_RS12930 [Aflv_2481]. KEGG R05506.